AGORA2 Brachyspira aalborgi W1: Lipopolysaccharide biosynthesis
Organism: Brachyspira aalborgi W1
30 reactions and 14 genes.

reaction | equation | compartment | EC | gene rule | PMID
KDOPSr: 3-deoxy-D-manno-octulosonic-acid 8-phosphate synthease, reversible | D-Arabinose 5-phosphate + H2O + Phosphoenolpyruvate <=> 3-Deoxy-D-manno-octulosonate 8-phosphate + phosphate | cytosol | 2.5.1.55 | Brachyspira_aalborgi_W1__.RAST.CDS.1544 | -
KDOPP: 3-deoxy-manno-octulosonate-8-phosphatase | H2O + 3-Deoxy-D-manno-octulosonate 8-phosphate => 3-Deoxy-D-manno-2-octulosonate + phosphate | cytosol | 3.1.3.45 | Brachyspira_aalborgi_W1__.RAST.CDS.976 | -
KDOCT2: 3-deoxy-manno-octulosonate cytidylyltransferase | CTP + 3-Deoxy-D-manno-2-octulosonate => CMP-3-deoxy-D-manno-octulosonate + Diphosphate | cytosol | 2.7.7.38 | Brachyspira_aalborgi_W1__.RAST.CDS.1 | -
CDOSKT: 3-deoxy-D-manno-octulosonic acid transferase | CMP-3-deoxy-D-manno-octulosonate + KDO-lipid IV(A) <=> CMP + H+ + KDO(2)-lipid IV(A) | cytosol | 2.4.99.13 | Brachyspira_aalborgi_W1__.RAST.CDS.1919 | -
EDTXS1: Endotoxin Synthesis (lauroyl transferase) | Dodecanoyl-ACP (n-C12:0ACP) + KDO(2)-lipid IV(A) => acyl carrier protein + KDO(2)-lipid IV(A) with laurate | cytosol | 2.3.1.- | Brachyspira_aalborgi_W1__.RAST.CDS.2276 | -
EDTXS2: Endotoxin Synthesis (myristoyl transferase) | KDO(2)-lipid IV(A) with laurate + Myristoyl-ACP (n-C14:0ACP) => acyl carrier protein + KDO(2)-lipid (A) | cytosol | 2.3.1.- | - | -
HEPT1: heptosyltransferase I (LPS core synthesis) | ADP-L-glycero-D-manno-heptose + KDO(2)-lipid (A) => ADP + H+ + heptosyl-kdo2-lipidA | cytosol | 2.4.1.- | - | -
HEPT2: heptosyltransferase II (LPS core synthesis) | ADP-L-glycero-D-manno-heptose + heptosyl-kdo2-lipidA => ADP + H+ + heptosyl-heptosyl-kdo2-lipidA | cytosol | 2.4.1.- | Brachyspira_aalborgi_W1__.RAST.CDS.1356 or Brachyspira_aalborgi_W1__.RAST.CDS.1612 or Brachyspira_aalborgi_W1__.RAST.CDS.1014 | -
HEPK1: LPS heptose kinase I (LPS core synthesis) | ATP + heptosyl-heptosyl-kdo2-lipidA => ADP + H+ + phospho-heptosyl-heptosyl-kdo2-lipidA | cytosol | 2.7.1.166 | - | -
HEPT3: heptosyltransferase III (LPS core synthesis) | ADP-L-glycero-D-manno-heptose + phospho-heptosyl-heptosyl-kdo2-lipidA => ADP + H+ + heptosyl-phospho-heptosyl-heptosyl-kdo2-lipidA | cytosol | 2.4.1.- | - | -
HEPK2: LPS heptose kinase II (LPS core synthesis) | ATP + heptosyl-phospho-heptosyl-heptosyl-kdo2-lipidA => ADP + H+ + phospho-heptosyl-phospho-heptosyl-heptosyl-kdo2-lipidA | cytosol | 2.7.1.167 | - | -
MOAT3C: 3-deoxy-D-manno-octulosonic acid transferase III (LPS core biosynthesis) | CMP-3-deoxy-D-manno-octulosonate + phospho-heptosyl-phospho-heptosyl-heptosyl-kdo2-lipidA => CMP + H+ + kdo-phospho-heptosyl-phospho-heptosyl-heptosyl-kdo2-lipidA | cytosol | 2.4.99.12 | - | -
RHAT1: rhamnosyltransferase I (LPS core biosynthesis) | dTDP-L-rhamnose + kdo-phospho-heptosyl-phospho-heptosyl-heptosyl-kdo2-lipidA => dTDP + H+ + inner core oligosaccharide lipid A (E coli) | cytosol | 2.4.1.- | - | -
GLCTR1: glucosyltransferase I (LPS core synthesis) | inner core oligosaccharide lipid A (E coli) + UDPglucose => glucosyl-inner core oligosaccharide lipid A + H+ + UDP | cytosol | 2.4.1.- | - | -
GALT1: galactosyltransferase I (LPS core synthesis) | glucosyl-inner core oligosaccharide lipid A + UDPglucose => galactosyl-glucosyl-inner core oligosaccharide lipid A + H+ + UDP | cytosol | 2.4.1.- | - | -
GLCTR2: glucosyltransferase II (LPS core synthesis) | galactosyl-glucosyl-inner core oligosaccharide lipid A + UDPglucose => glucosyl-galactosyl-glucosyl-inner core oligosaccharide lipid A + H+ + UDP | cytosol | 2.4.1.- | - | -
GLCTR3: glucosyltransferase III (LPS core synthesis) | glucosyl-galactosyl-glucosyl-inner core oligosaccharide lipid A + UDPglucose => glucosyl-glucosyl-galactosyl-glucosyl-inner core oligosaccharide lipid A + H+ + UDP | cytosol | 2.4.1.- | - | -
HEPT4: heptosyltransferase IV (LPS core synthesis) | ADP-L-glycero-D-manno-heptose + glucosyl-glucosyl-galactosyl-glucosyl-inner core oligosaccharide lipid A => ADP + core oligosaccharide lipid A + H+ | cytosol | 2.4.1.56 | - | -
MOAT: 3-deoxy-D-manno-octulosonic acid transferase | CMP-3-deoxy-D-manno-octulosonate + 2,3,23-Tetrakis(beta-hydroxymyristoyl)-D-glucosaminyl-1,6-beta-D-glucosamine 1,4-bisphosphate => CMP + H+ + KDO-lipid IV(A) | cytosol | 2.4.99.12 | Brachyspira_aalborgi_W1__.RAST.CDS.1919 | -
S7PIr: sedoheptulose 7-phosphate isomerase (reversible) | Sedoheptulose 7-phosphate <=> D-Glycero-D-manno-heptose 7-phosphate | cytosol | 5.3.1.- | - | -
GMHEPK: D-glycero-D-manno-heptose 7-phosphate kinase | ATP + D-Glycero-D-manno-heptose 7-phosphate => ADP + D-Glycero-D-manno-heptose 1,7-bisphosphate + H+ | cytosol | 2.7.1.167, 2.7.7.70 | - | -
GMHEPPA: D-glycero-D-manno-heptose 1,7-bisphosphate phosphatase | D-Glycero-D-manno-heptose 1,7-bisphosphate + H2O => D-Glycero-D-manno-heptose 1-phosphate + phosphate | cytosol | 3.1.3.82, 3.1.3.83 | Brachyspira_aalborgi_W1__.RAST.CDS.2267 | -
GMHEPAT: D-glycero-D-manno-hepose 1-phosphate adenyltransferase | ATP + D-Glycero-D-manno-heptose 1-phosphate + H+ => ADP-D-glycero-D-manno-heptose + Diphosphate | cytosol | 2.7.1.167, 2.7.7.70 | - | -
AGMHE: ADP-D-glycero-D-manno-heptose epimerase | ADP-D-glycero-D-manno-heptose => ADP-L-glycero-D-manno-heptose | cytosol | 5.1.3.20 | Brachyspira_aalborgi_W1__.RAST.CDS.2067 | -
TDPDRRr: dTDP-4-dehydrorhamnose reductase, reversible | dTDP-4-dehydro-6-deoxy-L-mannose(2-) + H+ + NADPH <=> dTDP-L-rhamnose + NADP+ | cytosol | 1.1.1.133 | Brachyspira_aalborgi_W1__.RAST.CDS.1288 | -
UHGADA: UDP-3-O-acetylglucosamine deacetylase | H2O + UDP-3-O-(3-hydroxytetradecanoyl)-N-acetylglucosamine => Acetate + UDP-3-O-(3-hydroxytetradecanoyl)-D-glucosamine | cytosol | 3.5.1.108 | Brachyspira_aalborgi_W1__.RAST.CDS.1383 | -
U23GAAT: UDP-3-O-(3-hydroxymyristoyl)glucosamine acyltransferase | (R)-3-Hydroxytetradecanoyl-[acyl-carrier protein] + UDP-3-O-(3-hydroxytetradecanoyl)-D-glucosamine => acyl carrier protein + H+ + UDP-2,3-bis(3-hydroxytetradecanoyl)glucosamine | cytosol | 2.3.1.191 | Brachyspira_aalborgi_W1__.RAST.CDS.1934 | -
LPADSS: Lipid A disaccaride synthase | 2,3-Bis(3-hydroxytetradecanoyl)-beta-D-glucosaminyl 1-phosphate + UDP-2,3-bis(3-hydroxytetradecanoyl)glucosamine => H+ + Lipid A Disaccharide + UDP | cytosol | 2.4.1.182 | Brachyspira_aalborgi_W1__.RAST.CDS.2161 | -
TDSK: Tetraacyldisaccharide 4kinase | ATP + Lipid A Disaccharide => ADP + H+ + 2,3,23-Tetrakis(beta-hydroxymyristoyl)-D-glucosaminyl-1,6-beta-D-glucosamine 1,4-bisphosphate | cytosol | 2.7.1.130 | - | -
USHD: UDP-sugar hydrolase | H2O + UDP-2,3-bis(3-hydroxytetradecanoyl)glucosamine => 2 H+ + 2,3-Bis(3-hydroxytetradecanoyl)-beta-D-glucosaminyl 1-phosphate + UMP | cytosol | 3.6.1.45 | - | -

Genes: Brachyspira_aalborgi_W1__.RAST.CDS.2067, Brachyspira_aalborgi_W1__.RAST.CDS.1919, Brachyspira_aalborgi_W1__.RAST.CDS.2276, Brachyspira_aalborgi_W1__.RAST.CDS.2267, Brachyspira_aalborgi_W1__.RAST.CDS.1356, Brachyspira_aalborgi_W1__.RAST.CDS.1612, Brachyspira_aalborgi_W1__.RAST.CDS.1014, Brachyspira_aalborgi_W1__.RAST.CDS.1, Brachyspira_aalborgi_W1__.RAST.CDS.976, Brachyspira_aalborgi_W1__.RAST.CDS.1544, Brachyspira_aalborgi_W1__.RAST.CDS.2161, Brachyspira_aalborgi_W1__.RAST.CDS.1288, Brachyspira_aalborgi_W1__.RAST.CDS.1934, Brachyspira_aalborgi_W1__.RAST.CDS.1383